Organism: Chlamydomonas reinhardtii
Source: MapMan bin assignment (MapMan 3, JGI v5.5)

Genes assigned to this bin (1):
- CHLRE_02g098150v5 (uncharacterized protein)

MapMan bin: minor CHO metabolism > sugar kinases
Identifier: 3.7
Parent bin: minor CHO metabolism
